Iron-sulfur cluster biosynthesis in Pontibacterium sinense

Class: Cofactor biosynthesis. Proteins placed by automatic annotation (unreviewed entries).

Member: cysteine desulfurase (EC 2.8.1.7). Genes: iscS (IOQ59_15475, A0A8J7JZD2)
  (sulfur carrier)-H + L-cysteine = (sulfur carrier)-SH + L-alanine [RHEA:43892]
